3,4-dihydroxybenzoate biosynthesis in Botrytis porri

Class: Aromatic compound metabolism. Proteins placed by automatic annotation (unreviewed entries).

Sub-pathway: 3,4-dihydroxybenzoate from 3-dehydroquinate
Step 1 of 2: 3-dehydroquinate dehydratase (EC 4.2.1.10). Genes: qutE (BPOR_0804g00010, A0A4Z1KB18)
  3-dehydroquinate = 3-dehydroshikimate + H2O [RHEA:21096]
